Nucleotide interconversion in Corynebacterium amycolatum SK46
Subsystem of AGORA2 Corynebacterium amycolatum SK46, a genome-scale metabolic model of Corynebacterium amycolatum SK46, version 2.01. It holds 55 reactions and 33 genes.

1. deoxycytidine kinase, EC 2.7.1.74
   ATP + Deoxycytidine <=> ADP + dCMP + proton  (cytosol)

2. Adenylate Kinase, EC 2.7.4.3
   AMP + ATP <=> 2 ADP  (cytosol)
   Genes: 553204.6.542_17.peg
   Rhea 12976; KEGG R00127; MetaNetX MNXR95450

3. Adentylate Kinase (GTP), EC 2.7.4.10, 2.7.4.4
   AMP + GTP <=> ADP + GDP  (cytosol)
   Genes: 553204.6.542_17.peg
   MetaNetX MNXR95452

4. Adenylate Cyclase, EC 4.6.1.1
   ATP => 3,5-cyclic AMP(1-) + Diphosphate  (cytosol)
   Genes: (g.2252.peg.918 or g.2252.peg.1270) or (g.2252.peg.1270 or g.2252.peg.918)
   Rhea 15392; KEGG R00089; MetaNetX MNXR95444

5. Adenosine Kinase, EC 2.7.1.20, 2.7.1.74
   Adenosine + ATP => ADP + AMP + proton  (cytosol)
   Genes: g.2252.peg.1511
   Rhea 20827; KEGG R00185; MetaNetX MNXR95456

6. ADPribose Diphosphatase, EC 3.6.1.13
   ADPribose + Water => AMP + 2 proton + alpha-D-Ribose 5-phosphate  (cytosol)
   Genes: g.2252.peg.334
   MetaNetX MNXR95480

7. Adenylosuccinate Synthase, EC 6.3.4.4
   L-aspartate + GTP + IMP => N6-(1,2-Dicarboxyethyl)-AMP + GDP + 2 proton + hydrogenphosphate  (cytosol)
   Genes: 553204.6.789.peg
   Rhea 15756; KEGG R01135; MetaNetX MNXR95495

8. AMP nucleosidase, EC 3.2.2.4
   AMP + Water => Adenine + alpha-D-Ribose 5-phosphate  (cytosol)
   Genes: g.2252.peg.154
   MetaNetX MNXR68363

9. Purine-Nucleoside Phosphorylase (Adenosine), EC 2.4.2.1
   Adenosine + hydrogenphosphate <=> Adenine + alpha-D-Ribose 1-phosphate  (cytosol)
   Genes: g.2252.peg.2
   Rhea 27645; KEGG R01561; MetaNetX MNXR103343

10. Purine-Nucleoside Phosphorylase (Xanthosine), EC 2.4.2.-, 2.4.2.1
   hydrogenphosphate + xanthosine <=> alpha-D-Ribose 1-phosphate + Xanthine  (cytosol)
   Genes: g.2252.peg.2
   Rhea 27641; KEGG R02297; MetaNetX MNXR103349

11. 3, 5-Bisphosphate Nucleotidase, EC 3.1.3.7, 3.1.3.97
   Water + adenosine 3,5-bismonophosphate(4-) => AMP + hydrogenphosphate  (cytosol)
   Rhea 10043; KEGG R00188; MetaNetX MNXR96321

12. Deoxyadenosine Deaminase, EC 3.5.4.4
   2-deoxyadenosine + Water + proton => Deoxyinosine + Ammonium  (cytosol)
   Genes: g.2252.peg.1226
   Rhea 28193; KEGG R02556; MetaNetX MNXR97076

13. Deoxyguanylate Kinase (dGMP:ATP), EC 2.7.4.12, 2.7.4.13, 2.7.4.8
   ATP + dGMP <=> ADP + dGDP  (cytosol)
   Genes: g.2252.peg.923 or g.2252.peg.923
   Rhea 12700; KEGG R02090; MetaNetX MNXR97320

14. adenylate kinase (dGTP)
   AMP + dGTP <=> ADP + dGDP  (cytosol)
   Genes: 553204.6.542_17.peg

15. Nucleoside-Diphosphate Kinase (ATP:dGDP), EC 2.7.4.6
   ATP + dGDP <=> ADP + dGTP  (cytosol)
   Genes: g.2252.peg.729
   Rhea 27693; KEGG R01857; MetaNetX MNXR96118

16. Nucleoside triphosphate tripolyhydrolase, EC 3.1.5.1
   dGTP + Water => Deoxyguanosine + triphosphate(5-)  (cytosol)
   Genes: g.2252.peg.36
   MetaNetX MNXR69563

17. adenylate kinase (Inorganic triphosphate), EC 2.7.4.3
   AMP + triphosphate(5-) <=> ADP + Diphosphate  (cytosol)
   Genes: g.2252.peg.1613
   MetaNetX MNXR480

18. Deoxyuridine Kinase (ATP:Deoxyuridine), EC 2.7.1.145, 2.7.1.21
   ATP + Deoxyuridine => ADP + dUMP + proton  (cytosol)
   Genes: g.2252.peg.626
   Rhea 28209; KEGG R02099; MetaNetX MNXR97817

19. Thymidylate Synthase, EC 2.1.1.45
   dUMP + 5,10-Methylenetetrahydrofolate => 7,8-Dihydrofolate + dTMP  (cytosol)
   Genes: 553204.6.448_20.peg
   KEGG R02101; MetaNetX MNXR104889

20. DTMP Kinase, EC 2.7.4.12, 2.7.4.13, 2.7.4.9
   ATP + dTMP => ADP + dTDP  (cytosol)
   Genes: g.2252.peg.1766
   Rhea 13520; KEGG R02094; MetaNetX MNXR97804

21. adenylate kinase (dTTP)
   AMP + dTTP <=> ADP + dTDP  (cytosol)
   Genes: 553204.6.542_17.peg

22. Nucleoside-Diphosphate Kinase (ATP:dTDP), EC 2.7.4.6
   ATP + dTDP <=> ADP + dTTP  (cytosol)
   Genes: g.2252.peg.729
   Rhea 27685; KEGG R02093; MetaNetX MNXR101937

23. ATP:dUMP Phosphotransferase, EC 3.2.1.18
   ATP + dUMP <=> ADP + dUDP  (cytosol)
   Genes: g.2252.peg.923
   MetaNetX MNXR70065

24. adenylate kinase (dUTP)
   AMP + dUTP <=> ADP + dUDP  (cytosol)
   Genes: 553204.6.542_17.peg

25. Nucleoside-Diphosphate Kinase (ATP:dUDP), EC 2.7.4.6
   ATP + dUDP <=> ADP + dUTP  (cytosol)
   Genes: g.2252.peg.729
   Rhea 28585; KEGG R02331; MetaNetX MNXR101938

26. Deoxyuridine Phosphorylase, EC 2.4.2.1, 2.4.2.2, 2.4.2.3, 2.4.2.4
   Deoxyuridine + hydrogenphosphate <=> 2-Deoxy-D-ribose 1-phosphate + uracil  (cytosol)
   Genes: g.2252.peg.2
   Rhea 22827; KEGG R02484; MetaNetX MNXR97818

27. Guanosine ribohydrolase, EC 3.2.2.1
   Guanosine + Water => Guanine + D-ribose  (cytosol)
   Genes: g.2252.peg.1565
   MetaNetX MNXR69180

28. IMP Dehydrogenase, EC 1.1.1.205
   Water + IMP + Nicotinamide adenine dinucleotide => proton + Nicotinamide adenine dinucleotide - reduced + Xanthosine 5-phosphate  (cytosol)
   Genes: 553204.6.485_19.peg
   Rhea 11711; KEGG R01130; MetaNetX MNXR100830

29. GMP Synthase, EC 6.3.5.2
   ATP + L-glutamine + Water + Xanthosine 5-phosphate => AMP + L-glutamate + GMP + 2 proton + Diphosphate  (cytosol)
   Genes: 553204.6.1060_17.peg or 553204.6.487_17.peg or 553204.6.488_17.peg
   Rhea 11683; KEGG R01231; MetaNetX MNXR100384

30. Guanylate Kinase (GMP:ATP), EC 2.7.4.8
   ATP + GMP <=> ADP + GDP  (cytosol)
   Genes: g.2252.peg.923 or g.2252.peg.923
   Rhea 20783; KEGG R00332; MetaNetX MNXR100144

31. guanylate kinase (GMPdATP), EC 2.7.4.8
   dATP + GMP <=> dADP + GDP  (cytosol)
   Genes: g.2252.peg.923
   MetaNetX MNXR69139

32. adenylate kinase (dATP)
   AMP + dATP <=> ADP + dADP  (cytosol)
   Genes: 553204.6.542_17.peg

33. Nucleoside-Diphosphate Kinase (ATP:dADP), EC 2.7.4.6
   ATP + dADP <=> ADP + dATP  (cytosol)
   Genes: g.2252.peg.729
   Rhea 27677; KEGG R01137; MetaNetX MNXR101940

34. ATP:AMP Phosphotransferase Ec:2.7.4.11
   ATP + dAMP(2-) <=> ADP + dADP  (cytosol)
   Genes: g.2252.peg.1613
   MetaNetX MNXR68634

35. Inosine hydrolase, EC 3.2.2.8
   Water + Inosine => Hypoxanthine + D-ribose  (cytosol)
   Genes: g.2252.peg.1565
   MetaNetX MNXR69281

36. Nucleoside-Diphosphate Kinase (ATP:GDP), EC 2.7.4.6
   ATP + GDP <=> ADP + GTP  (cytosol)
   Genes: g.2252.peg.729
   Rhea 27689; KEGG R00330; MetaNetX MNXR96119

37. Nucleoside-Diphosphate Kinase (ATP:UDP), EC 2.7.4.6
   ATP + UDP <=> ADP + UTP  (cytosol)
   Genes: 553204.6.1805_16.peg
   Rhea 25101; KEGG R00156; MetaNetX MNXR101935

38. CTP Synthase (NH3), EC 6.3.4.2
   ATP + Ammonium + UTP => ADP + CTP + 2 proton + hydrogenphosphate  (cytosol)
   Genes: g.2252.peg.693 or g.2252.peg.1739
   Rhea 16600; KEGG R00571; MetaNetX MNXR96944

39. adenylate kinase (CTP)
   AMP + CTP <=> ADP + CDP  (cytosol)
   Genes: 553204.6.542_17.peg

40. Nucleoside-Diphosphate Kinase (ATP:CDP), EC 2.7.4.6
   ATP + CDP <=> ADP + CTP  (cytosol)
   Genes: g.2252.peg.729
   Rhea 25240; KEGG R00570; MetaNetX MNXR101936

41. dCTP deaminase, EC 3.5.4.13
   CTP + Water + proton => Ammonium + UTP  (cytosol)
   Genes: g.2252.peg.1498
   MetaNetX MNXR82167

42. Uridine triphosphate:AMP phosphotransferase, EC 2.7.4.10
   AMP + UTP <=> ADP + UDP  (cytosol)
   Genes: 553204.6.542_17.peg
   MetaNetX MNXR73615

43. Ribonucleoside-Diphosphate Reductase (CDP), EC 1.17.4.1
   CDP + Reduced thioredoxin => dCDP + Water + Oxidized thioredoxin  (cytosol)
   Genes: (g.2252.peg.281 or g.2252.peg.470) and g.2252.peg.806 and g.2252.peg.469
   KEGG R02024; MetaNetX MNXR104064

44. adenylate kinase (dCTP)
   AMP + dCTP <=> ADP + dCDP  (cytosol)
   Genes: 553204.6.542_17.peg

45. Nucleoside-Diphosphate Kinase (ATP:dCDP), EC 2.7.4.6
   ATP + dCDP <=> ADP + dCTP  (cytosol)
   Genes: g.2252.peg.729
   Rhea 27681; KEGG R02326; MetaNetX MNXR101939

46. dCTP deaminase, EC 3.5.4.13
   dCTP + Water + proton => dUTP + Ammonium  (cytosol)
   Genes: g.2252.peg.1498
   Rhea 22683; KEGG R02325; MetaNetX MNXR97201

47. Nucleoside-Diphosphate Kinase (ATP:IDP), EC 2.7.4.6
   ATP + IDP(3-) <=> ADP + ITP(3-)  (cytosol)
   Genes: g.2252.peg.729
   Rhea 30350; KEGG R00722; MetaNetX MNXR101941

48. Ribonucleoside-Diphosphate Reductase (ADP), EC 1.17.4.1
   ADP + Reduced thioredoxin => dADP + Water + Oxidized thioredoxin  (cytosol)
   Genes: (g.2252.peg.281 or g.2252.peg.470) and g.2252.peg.469 and g.2252.peg.806
   KEGG R02017; MetaNetX MNXR104060

49. Ribonucleoside-Diphosphate Reductase (GDP), EC 1.17.4.1
   GDP + Reduced thioredoxin => dGDP + Water + Oxidized thioredoxin  (cytosol)
   Genes: g.2252.peg.469 and g.2252.peg.806 and (g.2252.peg.470 or g.2252.peg.281)
   KEGG R02019; MetaNetX MNXR104062

50. Ribonucleoside-Diphosphate Reductase (UDP), EC 1.17.4.1
   Reduced thioredoxin + UDP => dUDP + Water + Oxidized thioredoxin  (cytosol)
   Genes: g.2252.peg.806 and g.2252.peg.469 and (g.2252.peg.281 or g.2252.peg.470)
   KEGG R02018; MetaNetX MNXR104066

51. Sulfate Adenylyltransferase, EC 2.7.7.4
   ATP + proton + sulfate => 5-adenylyl sulfate(2-) + Diphosphate  (cytosol)
   Genes: 553204.6.777_9.peg or 553204.6.778_10.peg
   KEGG R00529; MetaNetX MNXR104240

52. Thymidine Kinase (ATP:Thymidine), EC 2.7.1.145, 2.7.1.21
   ATP + Thymidine => ADP + dTMP + proton  (cytosol)
   Genes: g.2252.peg.626
   KEGG R01567; MetaNetX MNXR104885

53. UMP Kinase, EC 2.7.4.14, 2.7.4.22, 2.7.4.4
   ATP + UMP <=> ADP + UDP  (cytosol)
   Genes: 553204.6.peg.117
   KEGG R00158; MetaNetX MNXR105118

54. Guanosine Aminohydrolase, EC 3.5.4.15
   Guanosine + Water + proton <=> Ammonium + xanthosine  (cytosol)
   Genes: g.2252.peg.1910
   KEGG R02145; MetaNetX MNXR105466

55. Xanthosine hydrolase, EC 3.2.2.8
   Water + xanthosine => D-ribose + Xanthine  (cytosol)
   Genes: g.2252.peg.1565
   MetaNetX MNXR70077

Genes: 553204.6.542_17.peg, g.2252.peg.1613, g.2252.peg.918, g.2252.peg.1270, g.2252.peg.1511, g.2252.peg.334, 553204.6.789.peg, g.2252.peg.154, g.2252.peg.693, g.2252.peg.1739, g.2252.peg.1226, g.2252.peg.1498, g.2252.peg.923, g.2252.peg.1766, g.2252.peg.626, g.2252.peg.2, 553204.6.1060_17.peg, 553204.6.487_17.peg, 553204.6.488_17.peg, g.2252.peg.1565, 553204.6.485_19.peg, g.2252.peg.729, 553204.6.1805_16.peg, g.2252.peg.36, g.2252.peg.281, g.2252.peg.470, g.2252.peg.469, g.2252.peg.806, 553204.6.777_9.peg, 553204.6.778_10.peg, 553204.6.448_20.peg, 553204.6.peg.117, g.2252.peg.1910